A KEGG organism pathway
Organism: Vibrio parahaemolyticus UCM-V493 (Prokaryotes > Bacteria > other Gammaproteobacteria > Vibrio)
Derived from the reference map by orthology, which does not show that the pathway is active here.

[Genes]
VPUCM_21557: small subunit ribosomal RNA [K01977]
VPUCM_3163: small subunit ribosomal RNA [K01977]
VPUCM_3175: small subunit ribosomal RNA [K01977]
VPUCM_3251: small subunit ribosomal RNA [K01977]
VPUCM_3258: small subunit ribosomal RNA [K01977]
VPUCM_3276: small subunit ribosomal RNA [K01977]
VPUCM_3282: small subunit ribosomal RNA [K01977]
VPUCM_3292: small subunit ribosomal RNA [K01977]
VPUCM_21562: large subunit ribosomal RNA [K01980]
VPUCM_3167: large subunit ribosomal RNA [K01980]
VPUCM_3178: large subunit ribosomal RNA [K01980]
VPUCM_3248: large subunit ribosomal RNA [K01980]
VPUCM_3256: large subunit ribosomal RNA [K01980]
VPUCM_3275: large subunit ribosomal RNA [K01980]
VPUCM_3281: large subunit ribosomal RNA [K01980]
VPUCM_3285: large subunit ribosomal RNA [K01980]
VPUCM_3288: large subunit ribosomal RNA [K01980]
VPUCM_21563: 5S ribosomal RNA [K01985]
VPUCM_3168: 5S ribosomal RNA [K01985]
VPUCM_3179: 5S ribosomal RNA [K01985]
VPUCM_3245: 5S ribosomal RNA [K01985]
VPUCM_3247: 5S ribosomal RNA [K01985]
VPUCM_3255: 5S ribosomal RNA [K01985]
VPUCM_3274: 5S ribosomal RNA [K01985]
VPUCM_3284: 5S ribosomal RNA [K01985]
VPUCM_3287: 5S ribosomal RNA [K01985]
VPUCM_2103: SSU ribosomal protein S1p [K02945]
VPUCM_0919: SSU ribosomal protein S2p (SAe) [K02967]
VPUCM_0288: SSU ribosomal protein S3p (S3e) [K02982]
VPUCM_0306: SSU ribosomal protein S4p (S9e) [K02986]
VPUCM_0299: SSU ribosomal protein S5p (S2e) [K02988]
VPUCM_2843: SSU ribosomal protein S6p [K02990]
VPUCM_2873: SSU ribosomal protein S7p (S5e) [K02992]
VPUCM_0296: SSU ribosomal protein S8p (S15Ae) [K02994]
VPUCM_0432: SSU ribosomal protein S9p (S16e) [K02996]
VPUCM_0281: SSU ribosomal protein S10p (S20e) [K02946]
VPUCM_0305: SSU ribosomal protein S11p (S14e) [K02948]
VPUCM_2874: SSU ribosomal protein S12p (S23e) [K02950]
VPUCM_0304: SSU ribosomal protein S13p (S18e) [K02952]
VPUCM_0295: SSU ribosomal protein S14p (S29e) SSU ribosomal protein S14p (S29e), zinc-independent [K02954]
VPUCM_0683: SSU ribosomal protein S15p (S13e) [K02956]
VPUCM_2619: SSU ribosomal protein S16p [K02959]
VPUCM_0291: SSU ribosomal protein S17p (S11e) [K02961]
VPUCM_2841: SSU ribosomal protein S18p SSU ribosomal protein S18p, zinc-independent [K02963]
VPUCM_0286: SSU ribosomal protein S19p (S15e) [K02965]
VPUCM_0519: SSU ribosomal protein S20p [K02968]
VPUCM_0401: SSU ribosomal protein S21p [K02970]
VPUCM_3010: LSU ribosomal protein L1p (L10Ae) [K02863]
VPUCM_0285: LSU ribosomal protein L2p (L8e) [K02886]
VPUCM_0282: LSU ribosomal protein L3p (L3e) [K02906]
VPUCM_0283: LSU ribosomal protein L4p (L1e) [K02926]
VPUCM_0294: LSU ribosomal protein L5p (L11e) [K02931]
VPUCM_0297: LSU ribosomal protein L6p (L9e) [K02933]
VPUCM_2840: LSU ribosomal protein L9p [K02939]
VPUCM_3009: LSU ribosomal protein L10p (P0) [K02864]
VPUCM_3011: LSU ribosomal protein L11p (L12e) [K02867]
VPUCM_3008: LSU ribosomal protein L7/L12 (P1/P2) [K02935]
VPUCM_0431: LSU ribosomal protein L13p (L13Ae) [K02871]
VPUCM_0292: LSU ribosomal protein L14p (L23e) [K02874]
VPUCM_0301: LSU ribosomal protein L15p (L27Ae) [K02876]
VPUCM_0289: LSU ribosomal protein L16p (L10e) [K02878]
VPUCM_0308: LSU ribosomal protein L17p [K02879]
VPUCM_0298: LSU ribosomal protein L18p (L5e) [K02881]
VPUCM_2616: LSU ribosomal protein L19p [K02884]
VPUCM_1935: LSU ribosomal protein L20p [K02887]
VPUCM_0350: LSU ribosomal protein L21p [K02888]
VPUCM_0287: LSU ribosomal protein L22p (L17e) [K02890]
VPUCM_0284: LSU ribosomal protein L23p (L23Ae) [K02892]
VPUCM_0293: LSU ribosomal protein L24p (L26e) [K02895]
VPUCM_2007: LSU ribosomal protein L25p [K02897]
VPUCM_0351: LSU ribosomal protein L27p [K02899]
VPUCM_0186: LSU ribosomal protein L28p [K02902]
VPUCM_0290: LSU ribosomal protein L29p (L35e) [K02904]
VPUCM_0300: LSU ribosomal protein L30p (L7e) [K02907]
VPUCM_0280: LSU ribosomal protein L31p LSU ribosomal protein L31p, zinc-dependent [K02909]
VPUCM_0907: LSU ribosomal protein L31p LSU ribosomal protein L31p, zinc-independent [K02909]
VPUCM_2129: LSU ribosomal protein L32p [K02911]
VPUCM_0187: LSU ribosomal protein L33p LSU ribosomal protein L33p, zinc-independent [K02913]
VPUCM_0005: LSU ribosomal protein L34p [K02914]
VPUCM_1936: LSU ribosomal protein L35p [K02916]
VPUCM_0303: LSU ribosomal protein L36p [K02919]

The pathway described above: Ribosome - Vibrio parahaemolyticus UCM-V493
KEGG pathway vph03010
Class: Genetic Information Processing > Translation
